Protein homeostasis > ubiquitin-proteasome system > N-degron pathways > Ac/N-degron pathway > Doa10 E3 ubiquitin ligase complex > E2 ubiquitin-conjugating component Ubc32
Chara braunii, MapMan bin assignment (PLAZA 5.0)

Identifier: 19.2.1.1.1.2
Parent bin: Protein homeostasis > ubiquitin-proteasome system > N-degron pathways > Ac/N-degron pathway > Doa10 E3 ubiquitin ligase complex

Genes assigned to this bin (1):
- CBR_g19546
